Pathway: MAPK signaling pathway - yeast - Heterobasidion irregulare
KEGG pathway hir04011
Organism: Heterobasidion irregulare (Eukaryotes > Fungi > Basidiomycetes > Agaricomycetes)
Projected from a reference pathway through KEGG orthologs, so not all of it need apply to this organism.
Only part of this genome's gene assignments is listed here.
Class: Environmental Information Processing > Signal transduction

## Interactions and regulation (reference wiring, genes placed by orthology)
- Key: -> activation, -| inhibition, => induced expression, =| repressed expression, --- binding, -+- dissociation, ..> indirect effect, -/- lost interaction, ... state change.
- HETIRDRAFT_154262 [CSNK1]/HETIRDRAFT_164248 [CSNK1]/HETIRDRAFT_383028 [CSNK1] -| HETIRDRAFT_171777 [STE3] (phosphorylation)
- HETIRDRAFT_171777 [STE3] -> HETIRDRAFT_106332 [GPA1]/HETIRDRAFT_66331 [GPA1]
- HETIRDRAFT_106332 [GPA1]/HETIRDRAFT_66331 [GPA1] -+- the complex of HETIRDRAFT_43239 [GNG] + HETIRDRAFT_30594 [GNB1]
- the complex of HETIRDRAFT_43239 [GNG] + HETIRDRAFT_30594 [GNB1] -> cla4
- HETIRDRAFT_379392 [NEDD4]/HETIRDRAFT_480993 [NEDD4] -| HETIRDRAFT_171777 [STE3] (ubiquitination)
- HETIRDRAFT_154562 [CDC42] -> cla4
- HETIRDRAFT_43369 [STE11] -> HETIRDRAFT_147766 [STE7]/HETIRDRAFT_417969 [STE7] (phosphorylation)
- HETIRDRAFT_147766 [STE7]/HETIRDRAFT_417969 [STE7] -> HETIRDRAFT_148775 [ERK]/HETIRDRAFT_59364 [ERK]/HETIRDRAFT_67530 [ERK] (phosphorylation)
- HETIRDRAFT_148775 [ERK]/HETIRDRAFT_59364 [ERK]/HETIRDRAFT_67530 [ERK] -> zfp3 (phosphorylation)
- zfp3 --- HETIRDRAFT_173338 [MCM1]
- HETIRDRAFT_448126 [PTP2_3] -| HETIRDRAFT_148775 [ERK]/HETIRDRAFT_59364 [ERK]/HETIRDRAFT_67530 [ERK] (dephosphorylation)
- HETIRDRAFT_407088 [MSG5] -| HETIRDRAFT_148775 [ERK]/HETIRDRAFT_59364 [ERK]/HETIRDRAFT_67530 [ERK] (dephosphorylation)
- HETIRDRAFT_319474 [PDPK1] -> HETIRDRAFT_444815 [PRKCA] (phosphorylation)
- HETIRDRAFT_448126 [PTP2_3] -| HETIRDRAFT_181095 [MAPK7] (dephosphorylation)
- HETIRDRAFT_181095 [MAPK7] -> HETIRDRAFT_459848 [RLM1] (phosphorylation)
- HETIRDRAFT_181095 [MAPK7] -> HETIRDRAFT_441150 [PAF1]; HETIRDRAFT_478021 [SWI6]
- HETIRDRAFT_181095 [MAPK7] -| HETIRDRAFT_154545 [MIH1] (indirect effect)
- HETIRDRAFT_154545 [MIH1] -> HETIRDRAFT_389583 [CDC28] (dephosphorylation)
- HETIRDRAFT_441150 [PAF1] => HETIRDRAFT_154319 [1,3-beta-glucan synthase]/HETIRDRAFT_37236 [1,3-beta-glucan synthase]
- HETIRDRAFT_459848 [RLM1] => HETIRDRAFT_154319 [1,3-beta-glucan synthase]/HETIRDRAFT_37236 [1,3-beta-glucan synthase]
- HETIRDRAFT_407088 [MSG5] -| HETIRDRAFT_181095 [MAPK7] (dephosphorylation)
- HETIRDRAFT_314827 [ROM1_2]/HETIRDRAFT_50012 [ROM1_2] -> HETIRDRAFT_157027 [RHOA]
- HETIRDRAFT_157027 [RHOA] -> HETIRDRAFT_444815 [PRKCA]
- HETIRDRAFT_181084 [MKK1_2]/HETIRDRAFT_320731 [MKK1_2] -> HETIRDRAFT_181095 [MAPK7] (phosphorylation)
- HETIRDRAFT_478021 [SWI6] => HETIRDRAFT_154319 [1,3-beta-glucan synthase]/HETIRDRAFT_37236 [1,3-beta-glucan synthase]
- HETIRDRAFT_154562 [CDC42] -> cla4
- cla4 -> HETIRDRAFT_43369 [STE11] (phosphorylation)
- HETIRDRAFT_43369 [STE11] -> HETIRDRAFT_169311 [PBS2] (phosphorylation)
- HETIRDRAFT_169311 [PBS2] -> HETIRDRAFT_153508 [P38] (phosphorylation)
- HETIRDRAFT_153508 [P38] -| HETIRDRAFT_473165 [SKO1]; HETIRDRAFT_417080 [PRMT5] (phosphorylation)
- HETIRDRAFT_473165 [SKO1] -> the complex of HETIRDRAFT_246092 [SSN6] + HETIRDRAFT_454242 [TUP1]
- HETIRDRAFT_417080 [PRMT5] -| HETIRDRAFT_459328 [SWE1]
- HETIRDRAFT_459328 [SWE1] -| HETIRDRAFT_389583 [CDC28] (phosphorylation)
- HETIRDRAFT_167185 [SSK2] -> HETIRDRAFT_169311 [PBS2] (phosphorylation)
- HETIRDRAFT_427728 [PTC1] -| HETIRDRAFT_153508 [P38] (dephosphorylation)
- HETIRDRAFT_448126 [PTP2_3] -| HETIRDRAFT_153508 [P38] (dephosphorylation)
- HETIRDRAFT_154562 [CDC42] -> HETIRDRAFT_116238 [YWHAE]/HETIRDRAFT_432754 [YWHAE]

## Genes
- HETIRDRAFT_154319: glycosyltransferase family 48 protein [K00706; EC 2.4.1.34]
- HETIRDRAFT_37236: glycosyltransferase family 48 protein [K00706; EC 2.4.1.34]
- HETIRDRAFT_60199: hypothetical protein [K00888; EC 2.7.1.67]
- HETIRDRAFT_325846: hypothetical protein [K00889; EC 2.7.1.68]
- HETIRDRAFT_154262: hypothetical protein [K02218; EC 2.7.11.1]
- HETIRDRAFT_164248: hypothetical protein [K02218; EC 2.7.11.1]
- HETIRDRAFT_383028: hypothetical protein [K02218; EC 2.7.11.1]
- HETIRDRAFT_417080: hypothetical protein [K02516; EC 2.1.1.320]
- HETIRDRAFT_154545: hypothetical protein [K02555; EC 3.1.3.48]
- HETIRDRAFT_444815: hypothetical protein [K02677; EC 2.7.11.13]
- HETIRDRAFT_459328: hypothetical protein [K03114; EC 2.7.11.1]
- HETIRDRAFT_148857: catalase [K03781; EC 1.11.1.6]
- HETIRDRAFT_41330: catalase [K03781; EC 1.11.1.6]
- HETIRDRAFT_64639: catalase [K03781; EC 1.11.1.6]
- HETIRDRAFT_148775: mitogen-activated protein kinase-like protein [K04371; EC 2.7.11.24]
- HETIRDRAFT_59364: mitogen-activated protein kinase-like protein [K04371; EC 2.7.11.24]
- HETIRDRAFT_67530: mitogen-activated protein kinase-like protein [K04371; EC 2.7.11.24]
- HETIRDRAFT_154562: GTPase-like protein [K04393]
- HETIRDRAFT_153508: mitogen-activated protein kinase-like protein [K04441; EC 2.7.11.24]
- HETIRDRAFT_181095: mitogen-activated protein kinase-like protein [K04464; EC 2.7.11.24]
- HETIRDRAFT_157027: GTPase-like protein [K04513]
- HETIRDRAFT_30594: hypothetical protein [K04536]
- HETIRDRAFT_389583: hypothetical protein [K04563; EC 2.7.11.22]
- HETIRDRAFT_171777: putative pheromone receptor [K04627]
- HETIRDRAFT_319474: hypothetical protein [K06276; EC 2.7.11.1]
- HETIRDRAFT_116238: hypothetical protein [K06630]
- HETIRDRAFT_432754: hypothetical protein [K06630]
- HETIRDRAFT_478021: hypothetical protein [K06648]
- HETIRDRAFT_246092: hypothetical protein [K06665]
- HETIRDRAFT_454242: hypothetical protein [K06666]
- HETIRDRAFT_43239: G protein gamma-like subunit [K07973]
- HETIRDRAFT_181084: MAPKK-like protein [K08294; EC 2.7.12.2]
- HETIRDRAFT_320731: hypothetical protein [K08294; EC 2.7.12.2]
- HETIRDRAFT_473165: hypothetical protein [K09051]
- HETIRDRAFT_459848: hypothetical protein [K09265]
- HETIRDRAFT_379392: hypothetical protein [K10591; EC 2.3.2.26]
- HETIRDRAFT_480993: hypothetical protein [K10591; EC 2.3.2.26]
- zfp3 (HETIRDRAFT_151346): putative transcriptional regulator [K11215]
- HETIRDRAFT_147766: MAPKK-like protein [K11226; EC 2.7.12.2]
- HETIRDRAFT_417969: hypothetical protein [K11226; EC 2.7.12.2]
- HETIRDRAFT_169311: MAPKK-like protein [K11227; EC 2.7.12.2]
- HETIRDRAFT_43369: MAPKKK-like protein [K11228; EC 2.7.11.25]
- HETIRDRAFT_167185: MAPKKK-like protein [K11230; EC 2.7.11.25]
- HETIRDRAFT_407088: hypothetical protein [K11240; EC 3.1.3.48]
- HETIRDRAFT_173338: hypothetical protein [K12412]
- HETIRDRAFT_441150: hypothetical protein [K15174]
- HETIRDRAFT_427728: hypothetical protein [K19704; EC 3.1.3.16]
- HETIRDRAFT_448126: hypothetical protein [K19806; EC 3.1.3.48]
- cla4 (HETIRDRAFT_63792): putative cla4-like kinase [K19833; EC 2.7.11.1]
- HETIRDRAFT_314827: hypothetical protein [K19842]
- HETIRDRAFT_50012: GDP/GTP exchange-like protein [K19842]
- HETIRDRAFT_106332: hypothetical protein [K19860]
- HETIRDRAFT_66331: hypothetical protein [K19860]
